RNA processing > organelle machinery > pre-mRNA splicing > plastidial RNA splicing > group-II intron splicing > RNA helicase (ISE2)
Solanum lycopersicum, MapMan bin assignment (PLAZA 5.0)

Identifier: 16.11.4.1.1.3
Parent bin: RNA processing > organelle machinery > pre-mRNA splicing > plastidial RNA splicing > group-II intron splicing

Genes assigned to this bin (1):
- LOC101246924 (DExH-box ATP-dependent RNA helicase DExH15 chloroplastic)
